Organism: Mycolicibacterium hippocampi. Proteins placed by automatic annotation (unreviewed entries).

Member: 3-hydroxyacyl-CoA dehydrogenase (EC 1.1.1.35). Genes: fadB (MHIP_03000, A0A7I9ZGI7), MHIP_56500 (A0A7I9ZWL6), HLY00_4067 (A0A850Q226)
  a (3S)-3-hydroxyacyl-CoA + NAD(+) = a 3-oxoacyl-CoA + NADH + H(+) [RHEA:22432]
Other members. Genes: MHIP_05090 (A0A7I9ZGK6), HLY00_2263 (A0A850PPQ4)

Pathway: fatty acid beta-oxidation (lipid metabolism) in Mycolicibacterium hippocampi.
